Autophagy - animal - Solenopsis invicta (red fire ant)
KEGG pathway soc04140
Organism: Solenopsis invicta (red fire ant) (Eukaryotes > Animals > Insects > Hymenoptera)
Genes are placed on KEGG's reference pathway by orthology. The organism may not use every step.
Class: Cellular Processes > Transport and catabolism

Interactions and regulation (reference wiring, genes placed by orthology)
* Key: -> activation, -| inhibition, => induced expression, =| repressed expression, --- binding, -+- dissociation, ..> indirect effect, -/- lost interaction, ... state change.
* 105200753 [INS] -> chico
* 105200753 [INS] -> Ras85D/Ras64B/105196594 [MRAS] (indirect effect)
* chico -> Pi3K92E/Pi3K21B
* Pi3K92E/Pi3K21B -> Phosphatidylinositol-3,4,5-trisphosphate (phosphorylation)
* Phosphatidylinositol-3,4,5-trisphosphate -> Pdk1
* Pdk1 -> Akt (phosphorylation)
* Akt -| the complex of gig + Tsc1 (phosphorylation)
* the complex of gig + Tsc1 -| Rheb
* Rheb -> the complex of raptor + Tor + PRAS40 + Lst8
* the complex of raptor + Tor + PRAS40 + Lst8 -> Tap42; S6k/105193292 [RPS6KB]
* the complex of raptor + Tor + PRAS40 + Lst8 -| Atg1; Atg13 (phosphorylation)
* S6k/105193292 [RPS6KB] -| chico (indirect effect)
* Tap42 -> mts
* mts -| Atg1 (dephosphorylation)
* Atg1 -> Atg2; Atg17; Atg13 (phosphorylation)
* Atg1 --- Atg101
* Atg13 -> Atg9
* Atg13 --- Atg17; Atg101
* Atg2 --- Atg18a/105198692 [WDR45]/105205247 [WDR45]
* Ras85D/Ras64B/105196594 [MRAS] -> Pdk1 (indirect effect)
* Pten -| Phosphatidylinositol-3,4,5-trisphosphate (dephosphorylation)
* Dsor1 -> rl (phosphorylation)
* rl -> the complex of gig + Tsc1 (phosphorylation)
* Rab8/Rab39 --- GDP
* Rab8/Rab39 --- GTP
* Rab8/Rab39 -> ref(2)P
* sima -> BNIP3 (indirect effect)
* BNIP3 -| Rheb
* the complex of RagA-B + RagC-D -> the complex of raptor + Tor + PRAS40 + Lst8
* PRAS40 -| Tor; raptor
* raptor --- Tor
* Lst8 --- Tor
* 105205719 [SUPT20H] -> Atg9
* 1-Phosphatidyl-1D-myo-inositol 3-phosphate -> Atg18a/105198692 [WDR45]/105205247 [WDR45]

Genes
* 105200753: LOW QUALITY PROTEIN: LIRP [K04526]
* chico (105202010): serine-rich adhesin for platelets isoform X1 [K16172]
* Pi3K92E (105205485): phosphatidylinositol 4,5-bisphosphate 3-kinase catalytic subunit delta isoform [K00922; EC 2.7.1.153]
* Pi3K21B (105195470): uncharacterized protein LOC105195470 isoform X1 [K02649]
* Pdk1 (105202789): 3-phosphoinositide-dependent protein kinase 1 isoform X1 [K06276; EC 2.7.11.1]
* Akt (105199955): RAC-beta serine/threonine-protein kinase [K04456; EC 2.7.11.1]
* Pten (105195960): phosphatidylinositol 3,4,5-trisphosphate 3-phosphatase and dual-specificity protein phosphatase PTEN isoform X1 [K01110; EC 3.1.3.16, 3.1.3.48, 3.1.3.67]
* Ras85D (105204609): GTPase HRas [K07827]
* 105196594: ras-related protein M-Ras isoform X1 [K07831]
* Ras64B (105196661): ras-like protein 2 [K07830]
* Dsor1 (105204688): dual specificity mitogen-activated protein kinase kinase dSOR1 isoform X1 [K04368; EC 2.7.12.2]
* rl (105201951): mitogen-activated protein kinase 1 [K04371; EC 2.7.11.24]
* sima (105203967): uncharacterized protein LOC105203967 [K08268]
* gig (105202531): tuberin isoform X1 [K07207]
* Tsc1 (105200235): hamartin isoform X3 [K07206]
* BNIP3 (105199334): BCL2/adenovirus E1B 19 kDa protein-interacting protein 3 [K15464]
* Rheb (105201599): GTP-binding protein Rheb homolog isoform X2 [K07208]
* raptor (105205268): regulatory-associated protein of mTOR isoform X1 [K07204]
* Tor (105193564): serine/threonine-protein kinase mTOR isoform X2 [K07203; EC 2.7.11.1]
* PRAS40 (105206008): uncharacterized protein LOC105206008 isoform X1 [K16184]
* Lst8 (105199966): target of rapamycin complex subunit lst8 [K08266]
* 105193292: ribosomal protein S6 kinase beta-1 isoform X1 [K04688; EC 2.7.11.1]
* S6k (105204724): ribosomal protein S6 kinase beta-1 isoform X1 [K04688; EC 2.7.11.1]
* Tap42 (105199182): immunoglobulin-binding protein 1b isoform X1 [K17606]
* mts (105201502): serine/threonine-protein phosphatase 2A catalytic subunit beta isoform [K04382; EC 3.1.3.16]
* Atg1 (105207578): serine/threonine-protein kinase ULK2 [K08269; EC 2.7.11.1]
* Atg13 (105198056): autophagy-related protein 13 isoform X1 [K08331]
* Atg101 (113004023): autophagy-related protein 101 [K19730]
* Atg17 (105201712): RB1-inducible coiled-coil protein 1 isoform X1 [K17589]
* Atg2 (105200432): autophagy-related protein 2 homolog [K17906]
* Atg18a (105201248): WD repeat domain phosphoinositide-interacting protein 2 isoform X1 [K17908]
* 105198692: WD repeat domain phosphoinositide-interacting protein 4 [K22991]
* 105205247: WD repeat domain phosphoinositide-interacting protein 3 isoform X1 [K22991]
* Atg9 (105204575): autophagy-related protein 9A [K17907]
* 105205719: transcription factor SPT20 homolog isoform X1 [K21245]
* Rab8 (105202507): ras-related protein Rab-8A isoform X1 [K07901]
* Rab39 (105202420): ras-related protein Rab-39B [K07925]
* ref(2)P (105195152): sequestosome-1 isoform X1 [K14381]
* IKKepsilon (105203581): serine/threonine-protein kinase TBK1 [K05410; EC 2.7.11.10]
* Rab1 (105201342): ras-related protein Rab-1A [K07874]
* RagA-B (105196381): ras-related GTP-binding protein [K16185]
* RagC-D (105196455): ras-related GTP-binding protein [K16186]
